Carbohydrate metabolism > mannose metabolism > aldose 6-phosphate reductase
Capsicum annuum, MapMan bin assignment (PLAZA 5.0)

Identifier: 3.6.3
Parent bin: Carbohydrate metabolism > mannose metabolism

Genes assigned to this bin (1):
- CAN.G899.1
